# Pseudomonas benzenivorans D13-4

Carbohydrate-active enzymes of this genome, by CAZy family (locus or protein name [GenBank protein]).
Taxonomy ID: 556533
Lineage: cellular organisms; Bacteria; Pseudomonadati; Pseudomonadota; Gammaproteobacteria; Pseudomonadales; Pseudomonadaceae; Pseudomonas
Glycoside Hydrolases (GH) in 15 proteins; GlycosylTransferases (GT) in 30 proteins; Carbohydrate Esterases (CE) in 3 proteins; Carbohydrate-Binding Modules (CBM) in 4 proteins

GH3 (1): KDW96_03575 (NagZ) [UTW08417.1]
GH8 (1): KDW96_17900 (BcsZ) [UTW07016.1]
GH13 (1): KDW96_05910 (GtfA) [UTW08849.1]
GH23 (4): KDW96_06035 (MltF) [UTW08873.1]; KDW96_04740 [UTW08633.1]; KDW96_03655 [UTW08433.1]; KDW96_00135 [UTW07785.1]
GH23+CBM50+CBM50+CBM50 (1): KDW96_01465 [UTW08030.1]
GH73 (1): KDW96_19340 (FlgJ) [UTW07292.1]
GH103 (2): KDW96_15515 [UTW06572.1]; KDW96_15485 (MltB) [UTW06566.1]
GH114 (1): KDW96_10785 (fragment) [UTW09899.1]
GH166+CE21 (1): KDW96_13420 [UTW06184.1]
GHnc (2): KDW96_03360 (MltG) [UTW08378.1]; KDW96_15490 [UTW06567.1]
GT1 (1): KDW96_17660 [UTW06971.1]
GT2 (5): KDW96_09585 [UTW09528.1]; KDW96_17890 (BcsA) [UTW07014.1]; KDW96_20505 [UTW07495.1]; KDW96_09390 [UTW09489.1]; KDW96_19260 [UTW09962.1]
GT4 (9): KDW96_17665 [UTW06972.1]; KDW96_09395 [UTW09490.1]; KDW96_09435 [UTW09498.1]; KDW96_17655 [UTW06970.1]; KDW96_17670 (fragment) [UTW06973.1]; KDW96_20215 [UTW07446.1]; KDW96_09405 [UTW09492.1]; KDW96_17405 [UTW06923.1]; KDW96_13445 (PelF) [UTW06188.1]
GT9 (2): KDW96_09445 (WaaF) [UTW09500.1]; KDW96_09440 (WaaC) [UTW09499.1]
GT19 (1): KDW96_05410 (LpxB) [UTW08752.1]
GT20 (1): KDW96_01575 (GgpS) [UTW08050.1]
GT28 (1): KDW96_16805 (MurG) [UTW06809.1]
GT30 (1): KDW96_09325 (WaaA) [UTW09477.1]
GT51 (4): KDW96_07935 (MrcB) [UTW09216.1]; KDW96_09710 [UTW09550.1]; KDW96_13505 (MtgA) [UTW06200.1]; KDW96_08860 (PbpC) [UTW09392.1]
GT104 (1): KDW96_02730 (EarP) [UTW08263.1]
GT119 (2): KDW96_15480 (RodA) [UTW09928.1]; KDW96_16800 (FtsW) [UTW06808.1]
GT121 (1): KDW96_09375 [UTW09486.1]
GTnc (1): KDW96_20450 (PseG) [UTW07486.1]
CE4 (1): KDW96_21480 (PuuE) [UTW07666.1]
CE11 (1): KDW96_16835 [UTW06814.1]
CBM50 (3): KDW96_05320 [UTW08735.1]; KDW96_12205 [UTW05954.1]; KDW96_09190 [UTW09450.1]